Selenocysteinyl-tRNA(Sec) biosynthesis in Telluria aromaticivorans

Class: Aminoacyl-tRNA biosynthesis. Proteins placed by automatic annotation (unreviewed entries).

Sub-pathway: L-seryl-tRNA(Sec) from L-serine and tRNA(Sec)
Step 1 of 1: serine--tRNA ligase (EC 6.1.1.11). Genes: serS (HGB41_10880, A0A7Y2JYZ3)
  tRNA(Sec) + L-serine + ATP = L-seryl-tRNA(Sec) + AMP + diphosphate + H(+) [RHEA:42580]
  tRNA(Ser) + L-serine + ATP = L-seryl-tRNA(Ser) + AMP + diphosphate + H(+) [RHEA:12292]
